BCKDHA: predicted functional interactions
Reactome functional interaction network. Organism: Homo sapiens.

- BCKDHA has a predicted functional interaction (classifier score) with AUH (0.91).